Pathway: Protein export - Alicyclobacillus mengziensis
KEGG pathway afx03060
Organism: Alicyclobacillus mengziensis (Prokaryotes > Bacteria > Bacilli > Alicyclobacillus)
Projected from a reference pathway through KEGG orthologs, so not all of it need apply to this organism.
Class: Genetic Information Processing > Folding, sorting and degradation

[Genes]
- secY (JZ786_02980): preprotein translocase subunit SecY [K03076]
- secE (JZ786_02805): preprotein translocase subunit SecE [K03073]
- secG (JZ786_06305): preprotein translocase subunit SecG [K03075]
- secD (JZ786_17220): protein translocase subunit SecD [K03072]
- secF (JZ786_17215): protein translocase subunit SecF [K03074]
- yajC (JZ786_17250): preprotein translocase subunit YajC [K03210]
- JZ786_01325: membrane protein insertase YidC [K03217]
- JZ786_05685: membrane protein insertase YidC [K03217]
- secA (JZ786_03880): preprotein translocase subunit SecA [K03070; EC 7.4.2.8]
- ffh (JZ786_11910): signal recognition particle protein [K03106; EC 3.6.5.4]
- ftsY (JZ786_11900): signal recognition particle-docking protein FtsY [K03110]
- JZ786_07600: ArsA family ATPase [K01551; EC 7.3.2.7, 7.3.-.-]
- JZ786_07605: ArsA family ATPase [K01551; EC 7.3.2.7, 7.3.-.-]
- tatA (JZ786_21570): twin-arginine translocase TatA/TatE family subunit [K03116]
- tatC (JZ786_21565): twin-arginine translocase subunit TatC [K03118]
- lepB (JZ786_23230): signal peptidase I [K03100; EC 3.4.21.89]
- lepB (JZ786_03545): signal peptidase I [K03100; EC 3.4.21.89]
- lepB (JZ786_20495): signal peptidase I [K03100; EC 3.4.21.89]
- lspA (JZ786_11625): signal peptidase II [K03101; EC 3.4.23.36]
- JZ786_23390: signal peptidase I [K13280; EC 3.4.21.89]
- JZ786_12830: hypothetical protein [K13280; EC 3.4.21.89]
